Organism: Komagataeibacter swingsii. Proteins placed by automatic annotation (unreviewed entries).

Member: dTDP-4-dehydrorhamnose 3,5-epimerase (EC 5.1.3.13). Genes: rfbC (CFR76_11240, A0A2V4RH78)
  dTDP-4-dehydro-6-deoxy-alpha-D-glucose = dTDP-4-dehydro-beta-L-rhamnose [RHEA:16969]
Member: dTDP-4-dehydrorhamnose reductase (EC 1.1.1.133). Genes: rfbD (CFR76_11245, A0A2V4R0B0)
  dTDP-beta-L-rhamnose + NADP(+) = dTDP-4-dehydro-beta-L-rhamnose + NADPH + H(+) [RHEA:21796]

Pathway: dTDP-L-rhamnose biosynthesis (carbohydrate biosynthesis) in Komagataeibacter swingsii.
